CDP-diacylglycerol biosynthesis in Tomitella fengzijianii

Class: Phospholipid metabolism. Proteins placed by automatic annotation (unreviewed entries).

Sub-pathway: CDP-diacylglycerol from sn-glycerol 3-phosphate
Step 3 of 3: phosphatidate cytidylyltransferase (EC 2.7.7.41). Genes: FO059_10580 (A0A516X3P9)
  a 1,2-diacyl-sn-glycero-3-phosphate + CTP + H(+) = a CDP-1,2-diacyl-sn-glycerol + diphosphate [RHEA:16229]
